AMP biosynthesis via de novo pathway in Parashewanella curva

Class: Purine metabolism. Proteins placed by automatic annotation (unreviewed entries).

Sub-pathway: AMP from IMP
Step 1 of 2: adenylosuccinate synthase (EC 6.3.4.4). Genes: purA (D5018_16420, A0A3L8PT84)
  IMP + L-aspartate + GTP = N(6)-(1,2-dicarboxyethyl)-AMP + GDP + phosphate + 2 H(+) [RHEA:15753]
Step 2 of 2: adenylosuccinate lyase (EC 4.3.2.2). Genes: D5018_08575 (A0A3L8PZV2)
  (2S)-2-[5-amino-1-(5-phospho-beta-D-ribosyl)imidazole-4-carboxamido]succinate = 5-amino-1-(5-phospho-beta-D-ribosyl)imidazole-4-carboxamide + fumarate [RHEA:23920]
  N(6)-(1,2-dicarboxyethyl)-AMP = fumarate + AMP [RHEA:16853]
